L-leucine biosynthesis in Microbacterium hydrocarbonoxydans

Class: Amino-acid biosynthesis. Proteins placed by automatic annotation (unreviewed entries).

Sub-pathway: L-leucine from 3-methyl-2-oxobutanoate
Step 1 of 4: 2-isopropylmalate synthase (EC 2.3.3.13). Genes: leuA_2 (RS84_02778, A0A0M2HHD5), leuA_1 (RS84_00184, A0A0M2HRZ6), leuA (SAMN04489807_1736, A0A1H4LBV2)
  3-methyl-2-oxobutanoate + acetyl-CoA + H2O = (2S)-2-isopropylmalate + CoA + H(+) [RHEA:21524]
Step 2 of 4: 3-isopropylmalate dehydratase (EC 4.2.1.33). Genes: leuC (RS84_03184, A0A0M2HNN5), leuD (RS84_03183, A0A0M2HPY4), leuC (SAMN04489807_2218, A0A1H4MQ35), leuD (SAMN04489807_2217, A0A1H4MRT4)
  (2R,3S)-3-isopropylmalate = (2S)-2-isopropylmalate [RHEA:32287]
Step 3 of 4: 3-isopropylmalate dehydrogenase (EC 1.1.1.85). Genes: leuB (RS84_03220, A0A0M2HQ18), leuB (SAMN04489807_2246, A0A1H4MSB4)
  (2R,3S)-3-isopropylmalate + NAD(+) = 4-methyl-2-oxopentanoate + CO2 + NADH [RHEA:32271]
Step 4 of 4: branched-chain-amino-acid transaminase (EC 2.6.1.42). Genes: ilvE (RS84_03219, A0A0M2HQ27)
  L-isoleucine + 2-oxoglutarate = (S)-3-methyl-2-oxopentanoate + L-glutamate [RHEA:24801]
  L-leucine + 2-oxoglutarate = 4-methyl-2-oxopentanoate + L-glutamate [RHEA:18321]
  L-valine + 2-oxoglutarate = 3-methyl-2-oxobutanoate + L-glutamate [RHEA:24813]
Step 4 of 4: branched-chain-amino-acid transaminase (EC 2.6.1.42). Genes: SAMN04489807_2245 (A0A1H4MSS8)
  L-isoleucine + 2-oxoglutarate = (S)-3-methyl-2-oxopentanoate + L-glutamate [RHEA:24801]
  L-valine + 2-oxoglutarate = 3-methyl-2-oxobutanoate + L-glutamate [RHEA:24813]
  L-leucine + 2-oxoglutarate = 4-methyl-2-oxopentanoate + L-glutamate [RHEA:18321]
